Trehalose biosynthesis in Winkia neuii

Class: Glycan biosynthesis. Proteins placed by automatic annotation (unreviewed entries).

Other members. Genes: treZ (CYJ19_09420, A0A2I1ILB3)
